Organism: Pasteurella bettyae CCUG 2042. Proteins placed by automatic annotation (unreviewed entries).

Sub-pathway: isopentenyl diphosphate from 1-deoxy-D-xylulose 5-phosphate
Step 1 of 6: 1-deoxy-D-xylulose-5-phosphate reductoisomerase (EC 1.1.1.267). Genes: dxr (HMPREF1052_0734, I3D6D3)
  2-C-methyl-D-erythritol 4-phosphate + NADP(+) = 1-deoxy-D-xylulose 5-phosphate + NADPH + H(+) [RHEA:13717]
Step 2 of 6: 2-C-methyl-D-erythritol 4-phosphate cytidylyltransferase (EC 2.7.7.60). Genes: ispD (HMPREF1052_1335, I3DAP9), ispD (HMPREF1052_0409, I3DBD6)
  2-C-methyl-D-erythritol 4-phosphate + CTP + H(+) = 4-CDP-2-C-methyl-D-erythritol + diphosphate [RHEA:13429]
Step 3 of 6: 4-(cytidine 5'-diphospho)-2-C-methyl-D-erythritol kinase (EC 2.7.1.148). Genes: ispE (HMPREF1052_0923, I3DCK7)
  4-CDP-2-C-methyl-D-erythritol + ATP = 4-CDP-2-C-methyl-D-erythritol 2-phosphate + ADP + H(+) [RHEA:18437]
Step 4 of 6: 2-C-methyl-D-erythritol 2,4-cyclodiphosphate synthase (EC 4.6.1.12). Genes: ispF (HMPREF1052_0408, I3DBD8)
  4-CDP-2-C-methyl-D-erythritol 2-phosphate = 2-C-methyl-D-erythritol 2,4-cyclic diphosphate + CMP [RHEA:23864]
Step 5 of 6: (E)-4-hydroxy-3-methylbut-2-enyl-diphosphate synthase (flavodoxin) (EC 1.17.7.3). Genes: ispG (HMPREF1052_0756, I3D6A1)
  (2E)-4-hydroxy-3-methylbut-2-enyl diphosphate + oxidized [flavodoxin] + H2O + 2 H(+) = 2-C-methyl-D-erythritol 2,4-cyclic diphosphate + reduced [flavodoxin] [RHEA:43604]
Step 6 of 6: 4-hydroxy-3-methylbut-2-enyl diphosphate reductase (EC 1.17.7.4). Genes: ispH (HMPREF1052_1435, I3DFA4)
  dimethylallyl diphosphate + 2 oxidized [2Fe-2S]-[ferredoxin] + H2O = (2E)-4-hydroxy-3-methylbut-2-enyl diphosphate + 2 reduced [2Fe-2S]-[ferredoxin] + 2 H(+) [RHEA:24825]
  isopentenyl diphosphate + 2 oxidized [2Fe-2S]-[ferredoxin] + H2O = (2E)-4-hydroxy-3-methylbut-2-enyl diphosphate + 2 reduced [2Fe-2S]-[ferredoxin] + 2 H(+) [RHEA:24488]

Pathway: isopentenyl diphosphate biosynthesis via DXP pathway (isoprenoid biosynthesis) in Pasteurella bettyae CCUG 2042.
